PpGpp biosynthesis in Marinitenerispora sediminis

Class: Purine metabolism. Proteins placed by automatic annotation (unreviewed entries).

Sub-pathway: ppGpp from GTP
Step 1 of 2: GTP diphosphokinase (EC 2.7.6.5). Genes: DEF24_23175 (A0A368SZX8)
  GTP + ATP = guanosine 3'-diphosphate 5'-triphosphate + AMP [RHEA:22088]
